L-methionine biosynthesis via salvage pathway in Dickeya dadantii 3937

Class: Amino-acid biosynthesis. Proteins placed by automatic annotation (unreviewed entries).

Sub-pathway: S-methyl-5-thio-alpha-D-ribose 1-phosphate from S-methyl-5'-thioadenosine (hydrolase route)
Step 1 of 2: adenosylhomocysteine nucleosidase (EC 3.2.2.9); methylthioadenosine nucleosidase (EC 3.2.2.16). Genes: pfs (Dda3937_00498, E0SBJ7)
  S-methyl-5'-thioadenosine + H2O = 5-(methylsulfanyl)-D-ribose + adenine [RHEA:13617]
  S-adenosyl-L-homocysteine + H2O = S-(5-deoxy-D-ribos-5-yl)-L-homocysteine + adenine [RHEA:17805]
  5'-deoxyadenosine + H2O = 5-deoxy-D-ribose + adenine [RHEA:29859]
Step 2 of 2: S-methyl-5-thioribose kinase (EC 2.7.1.100). Genes: mtrK (Dda3937_00925, E0SCV6)
  5-(methylsulfanyl)-D-ribose + ATP = 5-(methylsulfanyl)-alpha-D-ribose 1-phosphate + ADP + H(+) [RHEA:22312]

Sub-pathway: L-methionine from S-methyl-5-thio-alpha-D-ribose 1-phosphate
Step 1 of 6: S-methyl-5-thioribose-1-phosphate isomerase (EC 5.3.1.23). Genes: mtnA (Dda3937_00924, E0SCV7)
  5-(methylsulfanyl)-alpha-D-ribose 1-phosphate = 5-(methylsulfanyl)-D-ribulose 1-phosphate [RHEA:19989]
  5-deoxy-alpha-D-ribose 1-phosphate = 5-deoxy-D-ribulose 1-phosphate [RHEA:61296]
Step 2 of 6: methylthioribulose 1-phosphate dehydratase (EC 4.2.1.109). Genes: mtnB (Dda3937_00921, E0SCW0)
  5-(methylsulfanyl)-D-ribulose 1-phosphate = 5-methylsulfanyl-2,3-dioxopentyl phosphate + H2O [RHEA:15549]
Step 3 of 6: acireductone synthase (EC 3.1.3.77). Genes: masA (Dda3937_00922, E0SCV9)
  5-methylsulfanyl-2,3-dioxopentyl phosphate + H2O = 1,2-dihydroxy-5-(methylsulfanyl)pent-1-en-3-one + phosphate [RHEA:21700]
Step 5 of 6: acireductone dioxygenase (Fe(2+)-requiring) (EC 1.13.11.54); acireductone dioxygenase (Ni(2+)-requiring) (EC 1.13.11.53). Genes: mtnD (Dda3937_00923, E0SCV8)
  1,2-dihydroxy-5-(methylsulfanyl)pent-1-en-3-one + O2 = 4-methylsulfanyl-2-oxobutanoate + formate + 2 H(+) [RHEA:24504]
  1,2-dihydroxy-5-(methylsulfanyl)pent-1-en-3-one + O2 = 3-(methylsulfanyl)propanoate + CO + formate + 2 H(+) [RHEA:14161]
